MapMan bin: Solute transport > carrier-mediated transport > DMT superfamily > solute transporter (NIPA)
Species: Actinidia chinensis
Database: MapMan bin assignment (PLAZA 5.0)
Identifier: 24.2.1.4
Parent bin: Solute transport > carrier-mediated transport > DMT superfamily

Genes assigned to this bin (10):
- Actinidia02580
- Actinidia24674
- Actinidia28429
- Actinidia00186
- Actinidia06468
- Actinidia33175
- Actinidia26162
- Actinidia19542
- Actinidia30326
- Actinidia20488
